One subsystem of EMBL GEMs Prochlorococcus marinus str MIT 9515, a genome-scale metabolic model of Prochlorococcus marinus str MIT 9515: 8 reactions and 2 genes.
The model file names no subsystems; reactions are grouped by the subsystem or pathway that their identifiers have in BiGG, VMH, KEGG or MetaCyc, so a group may be only a fragment of its pathway.

- H2O + Two disacharide linked murein units, tripeptide crosslinked tetrapeptide (A2pm->D-ala) (middle of chain) -> Two linked disacharide tetrapeptide and tripeptide murein units (uncrosslinked, middle of chain) in the periplasm. Murein D,D-endopeptidase (murein3px4p) (periplasm), encoded by WP_011820276.1.
- Two linked disacharide tetrapeptide and tripeptide murein units (uncrosslinked, middle of chain) -> N-Acetyl-D-glucosamine(anhydrous)N-Acetylmuramyl-tripeptide + N-Acetyl-D-glucosamine(anhydrous)N-Acetylmuramyl-tetrapeptide in the periplasm. Murein lytic transglycosylase (murein4p3p) (periplasm), no gene assigned.
- N-Acetyl-D-glucosamine(anhydrous)N-Acetylmuramyl-tripeptide + H2O -> L-alanine-D-glutamate-meso-2,6-diaminoheptanedioate + N-Acetyl-D-glucosamine(anhydrous)N-Acetylmuramic acid in the periplasm. N-Acetyl-D-glucosamine(anhydrous)N-Acetylmuramyl-tripeptide amidase (periplasm), no gene assigned.
- ATP [cytosol] + H2O [cytosol] + L-alanine-D-glutamate-meso-2,6-diaminoheptanedioate [periplasm] -> L-alanine-D-glutamate-meso-2,6-diaminoheptanedioate [cytosol] + ADP [cytosol] + H+ [cytosol] + Phosphate [cytosol]. Tripeptide (LalaDgluMdap) transport via ABC system (periplasm), no gene assigned.
- L-alanine-D-glutamate-meso-2,6-diaminoheptanedioate + ATP + UDP-N-acetylmuramate -> ADP + H+ + Phosphate + UDP-N-acetylmuramoyl-L-alanyl-D-gamma-glutamyl-meso-2,6-diaminopimelate in the cytosol. UDP-N-acetylmuramate:L-alanyl-gamma-D-glutamyl-meso-diaminopimelate ligase, no gene assigned.
- N-Acetyl-D-glucosamine(anhydrous)N-Acetylmuramyl-tetrapeptide + H2O -> L-alanine-D-glutamate-meso-2,6-diaminoheptanedioate-D-alanine + N-Acetyl-D-glucosamine(anhydrous)N-Acetylmuramic acid in the periplasm. N-Acetyl-D-glucosamine(anhydrous)N-Acetylmuramyl-tetrapeptide amidase (periplasm), no gene assigned.
- ATP [cytosol] + H2O [cytosol] + L-alanine-D-glutamate-meso-2,6-diaminoheptanedioate-D-alanine [periplasm] -> L-alanine-D-glutamate-meso-2,6-diaminoheptanedioate-D-alanine [cytosol] + ADP [cytosol] + H+ [cytosol] + Phosphate [cytosol]. Tetrapeptide (LalaDgluMdapDala) transport via ABC system (periplasm), no gene assigned.
- L-alanine-D-glutamate-meso-2,6-diaminoheptanedioate-D-alanine + H2O -> L-alanine-D-glutamate-meso-2,6-diaminoheptanedioate + D-Alanine in the cytosol. Tetrapeptide L,D-carboxypeptidase, encoded by WP_011819835.1.

Genes: WP_011819835.1, WP_011820276.1

Subsystem: Murein Recycling